Pathway: Thiamine metabolism - Magallana angulata (Portugese oyster)
KEGG pathway canu00730
Organism: Magallana angulata (Portugese oyster) (Eukaryotes > Animals > other Protostomes > Mollusks)
Derived from the reference map by orthology, which does not show that the pathway is active here.
Class: Metabolism > Metabolism of cofactors and vitamins

Reactions:
  Thiamin monophosphate => Thiamine. Thiamin monophosphate + H2O <=> Thiamine + Orthophosphate (R02135, EC 3.1.3.1, 3.1.3.2). Catalysed by alkaline phosphatase: 128189497, 128190661, 128192104, 128187333, 128187334, 128188787, 128188788, 128188789; low molecular weight phosphotyrosine protein phosphatase: 128180513, 128182738.
  Thiamine => Thiamin diphosphate. ATP + Thiamine <=> AMP + Thiamin diphosphate (R00619, EC 2.7.6.2). Catalysed by thiamine pyrophosphokinase: 128188532.
  Thiamin diphosphate => Thiamin monophosphate. Thiamin diphosphate + H2O <=> Thiamin monophosphate + Orthophosphate (R00615, EC 3.6.1.15). Catalysed by nucleoside-triphosphatase: 128178740.
  Thiamin triphosphate => Thiamin diphosphate. Thiamin triphosphate + H2O <=> Thiamin diphosphate + Orthophosphate (R00618, EC 3.6.1.28). Catalysed by thiamine-triphosphatase: 128189028.
  Thiamin diphosphate => Thiamin triphosphate. Thiamin diphosphate + ADP <=> Thiamin triphosphate + AMP (R11319, EC 2.7.4.3). Catalysed by adenylate kinase: 128193033, 128156850, 128176190.
  [Enzyme]-cysteine + L-Cysteine => [Enzyme]-S-sulfanylcysteine. [Enzyme]-cysteine + L-Cysteine <=> [Enzyme]-S-sulfanylcysteine + L-Alanine (R07460, EC 2.8.1.7). Catalysed by cysteine desulfurase: 128190323.
